Pathway: DNA replication - Aromatoleum aromaticum
KEGG pathway eba03030
Organism: Aromatoleum aromaticum (Prokaryotes > Bacteria > Betaproteobacteria > Aromatoleum)
The steps and any description are KEGG's general ones. This genome's genes are matched to them by orthology.
Class: Genetic Information Processing > Replication and repair

A complex network of interacting proteins and enzymes is required for DNA replication. Generally, DNA replication follows a multistep enzymatic pathway. At the DNA replication fork, a DNA helicase (DnaB or MCM complex) precedes the DNA synthetic machinery and unwinds the duplex parental DNA in cooperation with the SSB or RPA. On the leading strand, replication occurs continuously in a 5 to 3 direction, whereas on the lagging strand, DNA replication occurs discontinuously by synthesis and joining of short Okazaki fragments. In prokaryotes, the leading strand replication apparatus consists of a DNA polymerase (pol III core), a sliding clamp (beta), and a clamp loader (gamma delta complex). The DNA primase (DnaG) is needed to form RNA primers. Normally, during replication of the lagging-strand DNA template, an RNA primer is removed either by an RNase H or by the 5 to 3 exonuclease activity of DNA pol I, and the DNA ligase joins the Okazaki fragments. In eukaryotes, three DNA polymerases (alpha, delta, and epsilon) have been identified. DNA primase forms a permanent complex with DNA polymerase alpha. PCNA and RFC function as a clamp and a clamp loader. FEN 1 and RNase H1 remove the RNA from the Okazaki fragments and DNA ligase I joins the DNA.

Genes:
- ebA166: conserved hypothetical protein, possibly exonuclease [K02342; EC 2.7.7.7]
- cho (ebA3500): Nuclease subunit Cho of the excinuclease complex (UvrC homolog protein) [K02342; EC 2.7.7.7]
- cho (ebA4628): Excinuclease Cho, similar to DNA polymerase III epsilon subunit family [K02342; EC 2.7.7.7]
- ebA4923: hypothetical protein [K02342; EC 2.7.7.7]
- dnaQ (ebA6456): DNA-directed DNA polymerase, epsilon chain [K02342; EC 2.7.7.7]
- p1B347: putative exonuclease [K02342; EC 2.7.7.7]
- dnaE (ebA4398): DNA polymerase III alpha chain [K02337; EC 2.7.7.7]
- dnaX (ebA1203): DNA polymerase III (subunits tau and gamma) [K02343; EC 2.7.7.7]
- holB (ebA5417): DNA-directed DNA polymerase III, delta subunit [K02341; EC 2.7.7.7]
- holA (ebA4383): DNA polymerase III, delta subunit [K02340; EC 2.7.7.7]
- holC (ebA7175): DNA polymerase III, chi subunit [K02339; EC 2.7.7.7]
- dnaN (ebA2847): DNA polymerase III (Beta chain) [K02338; EC 2.7.7.7]
- dnaB (ebA4079): replicative DNA helicase protein [K02314; EC 5.6.2.3]
- dnaB (p1B257): hypothetical protein [K02314; EC 5.6.2.3]
- dnaG (ebA4367): DNA primase [K02316; EC 2.7.7.101]
- ssb (ebA3859): Single-strand binding protein (SSB) (Helix-destabilizing protein) [K03111]
- ebB10: similar to single-stranded DNA binding protein [K03111]
- ebB77: similar to single-stranded DNA binding protein [K03111]
- rnhA (ebA6458): Ribonuclease HI (EC 3.1.26.4) [K03469; EC 3.1.26.4]
- rnhB (ebA6003): Ribonuclease HII [K03470; EC 3.1.26.4]
- polA (ebA3982): DNA polymerase I [K02335; EC 2.7.7.7]
- lig (ebA6380): NAD-dependent DNA ligase [K01972; EC 6.5.1.2]
